A KEGG organism pathway
Organism: Aureliella helgolandensis (Prokaryotes > Bacteria > Planctomycetota > Aureliella)
Genes are placed on KEGG's reference pathway by orthology. The organism may not use every step.

## Reactions
  1D-myo-Inositol 3-phosphate => myo-Inositol. 1D-myo-Inositol 3-phosphate + H2O <=> myo-Inositol + Orthophosphate (R01187, EC 3.1.3.25). Catalysed by myo-inositol-1(or 4)-monophosphatase: suhB_1 (Q31a_10940), suhB_2 (Q31a_24730).
  Inositol 1-phosphate => myo-Inositol. Inositol 1-phosphate + H2O <=> myo-Inositol + Orthophosphate (R01185, EC 3.1.3.25). Catalysed by myo-inositol-1(or 4)-monophosphatase: suhB_1, suhB_2.
  Glycerone phosphate => D-Glyceraldehyde 3-phosphate. D-Glyceraldehyde 3-phosphate <=> Glycerone phosphate (R01015, EC 5.3.1.1). Catalysed by triosephosphate isomerase (TIM): Q31a_09580.
  myo-Inositol => D-Glucuronate. myo-Inositol + Oxygen <=> D-Glucuronate + H2O (R01184, EC 1.13.99.1). Catalysed by inositol oxygenase: Q31a_63950.
  myo-Inositol 4-phosphate => myo-Inositol. myo-Inositol 4-phosphate + H2O <=> myo-Inositol + Orthophosphate (R01186, EC 3.1.3.25). Catalysed by myo-inositol-1(or 4)-monophosphatase: suhB_1, suhB_2.
  1-Keto-D-chiro-inositol <=> 2,4,6/3,5-Pentahydroxycyclohexanone (R09952, EC 5.3.99.11). Catalysed by 2-keto-myo-inositol isomerase: iolI (Q31a_31820).

Name of this pathway: Inositol phosphate metabolism - Aureliella helgolandensis
KEGG pathway ahel00562
Class: Metabolism > Carbohydrate metabolism
